Phenylalanine, tyrosine and tryptophan biosynthesis in Candidatus Atelocyanobacterium thalassa isolate ALOHA
Subsystem of KBase model GCF_000025125.1, a genome-scale metabolic model of Candidatus Atelocyanobacterium thalassa isolate ALOHA. It holds 11 reactions and 5 genes.
The model file names no subsystems; reactions are grouped by the subsystem or pathway that their identifiers have in BiGG, VMH, KEGG or MetaCyc, so a group may be only a fragment of its pathway.

1. ATP:shikimate 3-phosphotransferase, EC 2.7.1.71
   ATP + Shikimate ⇌ ADP + H+ + 3-phosphoshikimate  (cytosol)
   Genes: UCYN_RS05415

2. Phosphoenolpyruvate:3-phosphoshikimate 5-O-(1-carboxyvinyl)-transferase, EC 2.5.1.19
   Phosphoenolpyruvate + 3-phosphoshikimate → Phosphate + 5-O--1-Carboxyvinyl-3-phosphoshikimate  (cytosol)

3. 5-O-(1-Carboxyvinyl)-3-phosphoshikimate phosphate-lyase (chorismate-forming), EC 4.2.3.5
   5-O--1-Carboxyvinyl-3-phosphoshikimate → Phosphate + Chorismate  (cytosol)
   Genes: UCYN_RS04650

4. Chorismate pyruvatemutase, EC 5.4.99.5
   Chorismate → Prephenate  (cytosol)

5. prephenate hydro-lyase (decarboxylating; phenylpyruvate-forming), EC 4.2.1.51, 4.2.1.91
   H+ + Prephenate → H2O + CO2 + Phenylpyruvate  (cytosol)

6. Prephenate:NADP+ oxidoreductase(decarboxylating), EC 1.3.1.13
   NADP + Prephenate → NADPH + CO2 + p-hydroxyphenylpyruvate  (cytosol)

7. Chorismate pyruvate-lyase (amino-accepting), EC 4.1.3.27
   L-Glutamine + Chorismate → Pyruvate + L-Glutamate + H+ + Anthranilate  (cytosol)

8. Shikimate:NADP+ 3-oxidoreductase, EC 1.1.1.25, 1.1.1.282
   NADP + Shikimate ⇌ NADPH + H+ + 3-Dehydroshikimate  (cytosol)
   Genes: UCYN_RS05710

9. Phosphoenolpyruvate:D-erythrose-4-phosphate C-(1-carboxyvinyl)transferase (phosphate hydrolysing, 2-carboxy-2-oxoethyl-forming), EC 2.5.1.54, 4.1.2.15
   H2O + Phosphoenolpyruvate + D-Erythrose4-phosphate → Phosphate + DAHP  (cytosol)

10. 2-Dehydro-3-deoxy-D-arabino-heptonate 7-phosphate phosphate-lyase (cyclyzing), EC 4.2.3.4
   DAHP → Phosphate + 5-Dehydroquinate  (cytosol)
   Genes: UCYN_RS02605

11. 3-Dehydroquinate hydro-lyase, EC 4.2.1.10
   5-Dehydroquinate → H2O + 3-Dehydroshikimate  (cytosol)
   Genes: UCYN_RS03720